detoxification of reactive carbonyls in chloroplasts

Organism: Malus domestica
Source: MdomesticaCyc enzyme list, placed on PMN pathways by enzyme name (computationally predicted pathway/genome database)

Steps:
1. acrolein + NADPH + H+ <=> allyl alcohol + NADP+ (EC 1.1.1.54; ALLYL-ALCOHOL-DEHYDROGENASE-RXN)
   enzyme: acrolein aldehyde reductase, encoded by MD07G1252700, MD12G1149800, MD12G1150000, MD12G1150200, MD12G1150400, MD12G1150600, MD13G1009500, MD16G1007700, MD00G1141200, MD00G1141500, MD00G1141700
2. acrolein + NADPH + H+ => 1-propanal + NADP+ (EC 1.3.1; RXN-12281)
   enzyme: acrolein reductase, encoded by MD03G1236200
3. H+ + methylglyoxal + NADPH => hydroxyacetone + NADP+ (EC 1.1.1.21; RXN0-4281)
   enzyme: methylglyoxal reductase, encoded by MD03G1214200, MD04G1206800, MD07G1064800, MD07G1252700, MD10G1132600, MD12G1149800, MD12G1150000, MD12G1150200, MD12G1150400, MD12G1150600, MD12G1220600, MD13G1009500, MD14G1002100, MD16G1007700, MD00G1141200, MD00G1141500, MD00G1141700
4. (Z)-3-hexanal + NADPH + H+ => (Z)-hex-3-en-ol + NADP+ (EC 1.1.1; RXN-12300)
   enzyme: cis-3-hexenal reducatase, encoded by MD03G1214200, MD04G1206800, MD10G1132600, MD12G1220600, MD14G1002100
5. (E)-2-hexenal + NADPH + H+ => (E)-2-hexenol + NADP+ (EC 1.1.1.2; RXN-12299)
   enzyme: trans-2-hexenal reductase, encoded by MD03G1214200, MD04G1206800, MD07G1064800, MD07G1252700, MD10G1132600, MD12G1149800, MD12G1150000, MD12G1150200, MD12G1150400, MD12G1150600, MD12G1220600, MD13G1009500, MD14G1002100, MD16G1007700, MD00G1141200, MD00G1141500, MD00G1141700
6. (E)-2-pentenal + NADPH + H+ => (E)-2-pentenol + NADP+ (EC 1.1.1; RXN-12297)
   enzyme: trans-2-pentenal reductase, encoded by MD03G1214200, MD04G1206800, MD07G1064800, MD07G1252700, MD10G1132600, MD12G1149800, MD12G1150000, MD12G1150200, MD12G1150400, MD12G1150600, MD12G1220600, MD13G1009500, MD14G1002100, MD16G1007700, MD00G1141200, MD00G1141500, MD00G1141700
7. trans-4-hexen-3-one + NADPH + H+ => hexan-3-one + NADP+ (EC 1.3.1; RXN-12296)
   enzyme: trans-4-hexen-3-one reductase, encoded by MD03G1236200
8. pent-1-en-3-one + NADPH + H+ => 1-pentan-3-one + NADP+ (EC 1.3.1; RXN-12295)
   enzyme: 1-penten-3-one reductase, encoded by MD03G1236200
9. but-1-en-3-one + NADPH + H+ => butan-2-one + NADP+ (EC 1.3.1; RXN-12293)
   enzyme: but-1-en-3-one reductase, encoded by MD03G1236200
10. (Z)-but-2-enal + NADPH + H+ => 1-butanal + NADP+ (EC 1.3.1; RXN-12292)
   enzyme: crotonaldehyde redutase, encoded by MD03G1236200

Genes (18): MD07G1252700, MD12G1149800, MD12G1150000, MD12G1150200, MD12G1150400, MD12G1150600, MD13G1009500, MD16G1007700, MD00G1141200, MD00G1141500, MD00G1141700, MD03G1236200, MD03G1214200, MD04G1206800, MD07G1064800, MD10G1132600, MD12G1220600, MD14G1002100

Identifier: PWY-6786
Synonyms: detoxification of small reactive electrophile species in chloroplasts
Pathway class: Metabolic Clusters; Detoxification
Linked pathways: (Z)-3-hexanal -> lipid peroxidation; (E)-2-pentenal -> lipid peroxidation; pent-1-en-3-one -> lipid peroxidation; (E)-2-hexenal -> lipd peroxidation; trans-4-hexen-3-one -> lipid peroxidation; but-1-en-3-one -> lipid peroxidation; (Z)-but-2-enal -> lipid peroxidation; acrolein -> lipid peroxidation
Evidence in the reference record: author statement, experimental
References: PMID 21169366, 19616008

Summary (from the reference record of this pathway):
General Background Oxidative stress in plants often occurs in response to biotic and abiotic stresses. The reactive oxygen species that form under oxidative stress can damage numerous biomolecules, including proteins and lipids. The chloroplast, an organelle often subject to oxidative stress, contains a high proportion of linolenic and linoleic acids in its membrane. When these prevalent fatty acids undergo lipid peroxidation, a variety of short-chain carbonyls may be formed. A subset of these, α,β-unsaturated carbonyls, such as acrolein are known to cause damage to cells and tissues. In chloroplasts, this damage can threaten to disrupt to vital process of photosynthesis [PMID 18538576, 19578873, 12694595]. Therefore, several mechnisms for detoxifying these reactive carbonyl compounds are present in chloroplasts [PMID 21169366]. Glutathione-S-transferase (GST)-based modification of toxic compounds is one robust system that is supported by high levels of glutathione in the chloroplast. But, there is evidence that compounds such as acrolein reduce the rate of photosynthesis when glutathione needed for detoxification in not available to allow the function of several Calvin cycle enzymes [PMID 19578873]. The NADPH-dependent set of reactions depicted in this metabolic cluster provide another means for reducing the toxicity of reactive eletrophilic carbonyl compounds in the chloroplast [PMID 21169366, 19616008]. Similar pathways for detoxification are likely to exist in the mitochondria and cytosol, but, they will be carried out by a set of related enzymes present in those compartments [PMID 21169366]. About This Pathway Two different type of enzymatic activities that can be used to minimize the threat posed by reactive carbonyl compounds are shown in this metabolic cluster. AOR acts to reduce the the unsaturated bond on α,β-unsaturated carbonyls, leading to the production of saturated ketones and aldehydes. Although the action of this enzyme is important, it cannot detoxify the whole assortment of reactive carbonyl compounds on its own. First, it does not show strong activity against α,β-unsaturated carbonyls that have more than 5 carbons. Second, the saturated aldehydes produced by AOR can also be dangerous to the plant. Therefore, additional enzymes with over-lapping substrate specificities, namely, a chloroplastic aldo-keto reductase and chloroplastic aldehyde reductase contribute to the protection of this organelle by reducing the carbonyl groups on toxic compounds to yield the corresponding alcohols [PMID 21169366, 19616008].
